Pyrimidine metabolism - Vreelandella titanicae
KEGG pathway htt00240
Organism: Vreelandella titanicae (Prokaryotes > Bacteria > other Gammaproteobacteria > Vreelandella)
Genes are placed on KEGG's reference pathway by orthology. The organism may not use every step.
Only part of this genome's gene assignments is listed here.
Class: Metabolism > Nucleotide metabolism

[Pyrimidine degradation, uracil => beta-alanine, thymine => 3-aminoisobutanoate (module M00046, complete in this genome)]
1. Uracil <=> 5,6-Dihydrouracil. 5,6-Dihydrouracil + NAD+ <=> Uracil + NADH + H+ (R00977, EC 1.3.1.1). Catalysed by dihydropyrimidine dehydrogenase (NAD+) subunit PreT: HZS52_08540; dihydropyrimidine dehydrogenase (NAD+) subunit PreA: preA (HZS52_08535).
2. 5,6-Dihydrouracil <=> 3-Ureidopropionate. 5,6-Dihydrouracil + H2O <=> 3-Ureidopropionate (R02269, EC 3.5.2.2). Catalysed by dihydropyrimidinase: hydA (HZS52_08545).
3. 3-Ureidopropionate => beta-Alanine. 3-Ureidopropionate + H2O <=> beta-Alanine + CO2 + Ammonia (R00905, EC 3.5.1.6). Catalysed by beta-ureidopropionase: HZS52_08550; beta-ureidopropionase / N-carbamoyl-L-amino-acid hydrolase: HZS52_08095, HZS52_08200, HZS52_08330.
4. New starting compound: Thymine <=> (R)-5,6-Dihydrothymine. (R)-5,6-Dihydrothymine + NAD+ <=> Thymine + NADH + H+ (R11026, EC 1.3.1.1). Catalysed by dihydropyrimidine dehydrogenase (NAD+) subunit PreT: HZS52_08540; dihydropyrimidine dehydrogenase (NAD+) subunit PreA: preA.
5. (R)-5,6-Dihydrothymine <=> (R)-3-Ureidoisobutyrate. (R)-5,6-Dihydrothymine + H2O <=> (R)-3-Ureidoisobutyrate (R03055, EC 3.5.2.2). Catalysed by dihydropyrimidinase: hydA.
6. (R)-3-Ureidoisobutyrate => (R)-3-Amino-2-methylpropanoate. (R)-3-Ureidoisobutyrate + H2O <=> (R)-3-Amino-2-methylpropanoate + CO2 + Ammonia (R04666, EC 3.5.1.6). Catalysed by beta-ureidopropionase: HZS52_08550; beta-ureidopropionase / N-carbamoyl-L-amino-acid hydrolase: HZS52_08095, HZS52_08200, HZS52_08330.

[Pyrimidine deoxyribonucleotide biosynthesis, UDP => dTTP (module M00938, complete in this genome)]
1. UDP => dUDP. dUDP + Thioredoxin disulfide + H2O <=> Thioredoxin + UDP (R02018, EC 1.17.4.1). Catalysed by ribonucleoside-diphosphate reductase alpha chain: HZS52_03695, nrdE (HZS52_18880); ribonucleoside-diphosphate reductase beta chain: nrdF (HZS52_18875).
2. dUDP <=> dUTP. ATP + dUDP <=> ADP + dUTP (R02331, EC 2.7.4.6). Catalysed by nucleoside-diphosphate kinase: ndk (HZS52_00780).
3. dUTP => dUMP. dUTP + H2O <=> dUMP + Diphosphate (R02100, EC 3.6.1.23). Catalysed by dUTP diphosphatase: dut (HZS52_01535).
4. dUMP => dTMP. dUMP + 5,10-Methylenetetrahydrofolate <=> Dihydrofolate + dTMP (R02101, EC 2.1.1.45). Catalysed by thymidylate synthase: HZS52_19745, HZS52_20620.
5. dTMP => dTDP. ATP + dTMP <=> ADP + dTDP (R02094, EC 2.7.4.9). Catalysed by dTMP kinase: HZS52_18955.
6. dTDP <=> dTTP. ATP + dTDP <=> ADP + dTTP (R02093, EC 2.7.4.6). Catalysed by nucleoside-diphosphate kinase: ndk.

[Pyrimidine ribonucleotide biosynthesis, UMP => UDP/UTP,CDP/CTP (module M00052, complete in this genome)]
1. UMP <=> UDP. ATP + UMP <=> ADP + UDP (R00158, EC 2.7.4.22). Catalysed by uridylate kinase: pyrH (HZS52_01430).
2. UDP <=> UTP. ATP + UDP <=> ADP + UTP (R00156, EC 2.7.4.6). Catalysed by nucleoside-diphosphate kinase: ndk.
3. UTP => CTP. ATP + UTP + Ammonia <=> ADP + Orthophosphate + CTP (R00571, EC 6.3.4.2). Catalysed by CTP synthase: HZS52_00365. Alternatively: ATP + UTP + L-Glutamine + H2O <=> ADP + Orthophosphate + CTP + L-Glutamate (R00573, EC 6.3.4.2). Catalysed by CTP synthase: HZS52_00365.
4. CTP <=> CDP. ATP + CDP <=> ADP + CTP (R00570, EC 2.7.4.6). Catalysed by nucleoside-diphosphate kinase: ndk.

[Deoxyribonucleotide biosynthesis, ADP/GDP/CDP/UDP => dATP/dGTP/dCTP/dUTP (module M00053, complete in this genome)]
1. ADP => dADP. dADP + Thioredoxin disulfide + H2O <=> Thioredoxin + ADP (R02017, EC 1.17.4.1). Catalysed by ribonucleoside-diphosphate reductase alpha chain: HZS52_03695, nrdE; ribonucleoside-diphosphate reductase beta chain: nrdF.
2. dADP => dATP. ATP + dADP <=> ADP + dATP (R01137, EC 2.7.4.6). Catalysed by nucleoside-diphosphate kinase: ndk.
3. New starting compound: GDP => dGDP. dGDP + Thioredoxin disulfide + H2O <=> GDP + Thioredoxin (R02019, EC 1.17.4.1). Catalysed by ribonucleoside-diphosphate reductase alpha chain: HZS52_03695, nrdE; ribonucleoside-diphosphate reductase beta chain: nrdF.
4. dGDP => dGTP. ATP + dGDP <=> ADP + dGTP (R01857, EC 2.7.4.6). Catalysed by nucleoside-diphosphate kinase: ndk.
5. New starting compound: CDP => dCDP. dCDP + Thioredoxin disulfide + H2O <=> Thioredoxin + CDP (R02024, EC 1.17.4.1). Catalysed by ribonucleoside-diphosphate reductase alpha chain: HZS52_03695, nrdE; ribonucleoside-diphosphate reductase beta chain: nrdF.
6. dCDP <=> dCTP. ATP + dCDP <=> ADP + dCTP (R02326, EC 2.7.4.6). Catalysed by nucleoside-diphosphate kinase: ndk.
7. New starting compound: UDP => dUDP. Reaction R02018 (HZS52_03695, nrdE, nrdF), as in step 1 of module M00938.
8. dUDP <=> dUTP. Reaction R02331 (ndk), as in step 2 of module M00938.

[De novo pyrimidine biosynthesis, glutamine (+ PRPP) => UMP (module M00051, partly present)]
1. L-Glutamine => Carbamoyl phosphate. 2 ATP + L-Glutamine + HCO3- + H2O <=> 2 ADP + Orthophosphate + L-Glutamate + Carbamoyl phosphate (R00575, EC 6.3.5.5). Catalysed by carbamoyl-phosphate synthase large subunit: carB (HZS52_02560); carbamoyl-phosphate synthase small subunit: carA (HZS52_02565).
2. Carbamoyl phosphate => N-Carbamoyl-L-aspartate. Carbamoyl phosphate + L-Aspartate <=> Orthophosphate + N-Carbamoyl-L-aspartate (R01397, EC 2.1.3.2). Catalysed by aspartate carbamoyltransferase catalytic subunit: HZS52_04165.
3. N-Carbamoyl-L-aspartate <=> (S)-Dihydroorotate. (S)-Dihydroorotate + H2O <=> N-Carbamoyl-L-aspartate (R01993, EC 3.5.2.3). Catalysed by dihydroorotase: pyrC (HZS52_17130).
4. (S)-Dihydroorotate <=> Orotate. (S)-Dihydroorotate + Quinone <=> Orotate + Hydroquinone (R01868, EC 1.3.5.2). Catalysed by dihydroorotate dehydrogenase: HZS52_21660.
5. Orotate + 5-Phospho-alpha-D-ribose 1-diphosphate <=> Orotidine 5'-phosphate. Orotidine 5'-phosphate + Diphosphate <=> Orotate + 5-Phospho-alpha-D-ribose 1-diphosphate (R01870, EC 2.4.2.10). Catalysed by orotate phosphoribosyltransferase: pyrE (HZS52_04630).
6. Orotidine 5'-phosphate => UMP. Orotidine 5'-phosphate <=> UMP + CO2 (R00965, EC 4.1.1.23). Catalysed by orotidine-5'-phosphate decarboxylase: pyrF (HZS52_13835).

[Further reactions]
- Uracil => UMP. UMP + Diphosphate <=> Uracil + 5-Phospho-alpha-D-ribose 1-diphosphate (R00966, EC 2.4.2.9). Catalysed by uracil phosphoribosyltransferase: upp (HZS52_15815).
- UMP => Uridine. UMP + H2O <=> Uridine + Orthophosphate (R00963, EC 3.1.3.5). Catalysed by 5'/3'-nucleotidase: surE (HZS52_11135); 5'-nucleotidase / UDP-sugar diphosphatase: HZS52_21105.
- UMP => Uracil. UMP + H2O <=> Uracil + D-Ribose 5-phosphate (R12955, EC 3.2.2.10). Catalysed by pyrimidine/purine-5'-nucleotide nucleosidase: HZS52_17220.
- dUMP => dUDP. ATP + dUMP <=> ADP + dUDP (R02098, EC 2.7.4.9). Catalysed by dTMP kinase: HZS52_18955.
- dUMP => Deoxyuridine. dUMP + H2O <=> Deoxyuridine + Orthophosphate (R02102, EC 3.1.3.5). Catalysed by 5'/3'-nucleotidase: surE; 5'-nucleotidase / UDP-sugar diphosphatase: HZS52_21105.
- Deoxyuridine <=> Uracil. Deoxyuridine + Orthophosphate <=> Uracil + 2-Deoxy-D-ribose 1-phosphate (R02484, EC 2.4.2.4). Catalysed by thymidine phosphorylase: deoA (HZS52_22875).
- dTMP => Thymidine. dTMP + H2O <=> Thymidine + Orthophosphate (R01569, EC 3.1.3.5). Catalysed by 5'/3'-nucleotidase: surE; 5'-nucleotidase / UDP-sugar diphosphatase: HZS52_21105.
- dTMP => Thymine. dTMP + H2O <=> Thymine + 2-Deoxy-D-ribose 1-phosphate (R12956, EC 3.2.2.10). Catalysed by pyrimidine/purine-5'-nucleotide nucleosidase: HZS52_17220.
- Thymidine <=> Thymine + 2-Deoxy-D-ribose 1-phosphate. Thymidine + Orthophosphate <=> Thymine + 2-Deoxy-D-ribose 1-phosphate (R01570, EC 2.4.2.4). Catalysed by thymidine phosphorylase: deoA.
- dTTP => dTMP. dTTP + H2O <=> dTMP + Diphosphate (R11323, EC 3.6.1.9, 3.6.1.-). Catalysed by nucleoside triphosphate diphosphatase: mazG (HZS52_18730); nucleoside triphosphate pyrophosphatase: maf (HZS52_19395).
- UTP => UMP. UTP + H2O <=> UMP + Diphosphate (R00662, EC 3.6.1.9, 3.6.1.-). Catalysed by nucleoside triphosphate diphosphatase: mazG; nucleoside triphosphate pyrophosphatase: maf.
- UTP => dUTP. UTP + Formate <=> dUTP + CO2 + H2O (R11635, EC 1.1.98.6). Catalysed by ribonucleoside-triphosphate reductase (formate): HZS52_17300.
- CTP => CMP. CTP + H2O <=> CMP + Diphosphate (R00515, EC 3.6.1.9, 3.6.1.-). Catalysed by nucleoside triphosphate diphosphatase: mazG; nucleoside triphosphate pyrophosphatase: maf.
- CMP => Cytosine. CMP + H2O <=> Cytosine + D-Ribose 5-phosphate (R00510, EC 3.2.2.10). Catalysed by pyrimidine/purine-5'-nucleotide nucleosidase: HZS52_17220.
- Cytosine => Uracil. Cytosine + H2O <=> Uracil + Ammonia (R00974, EC 3.5.4.1). Catalysed by cytosine/creatinine deaminase: codA (HZS52_08485).
- CMP => Cytidine. CMP + H2O <=> Cytidine + Orthophosphate (R00511, EC 3.1.3.5). Catalysed by 5'/3'-nucleotidase: surE; 5'-nucleotidase / UDP-sugar diphosphatase: HZS52_21105.
- CMP <=> CDP. ATP + CMP <=> ADP + CDP (R00512, EC 2.7.4.25). Catalysed by CMP/dCMP kinase: cmk (HZS52_17745).
- dCMP => Deoxycytidine. dCMP + H2O <=> Deoxycytidine + Orthophosphate (R01664, EC 3.1.3.5). Catalysed by 5'/3'-nucleotidase: surE; 5'-nucleotidase / UDP-sugar diphosphatase: HZS52_21105.
- dCMP <=> dCDP. ATP + dCMP <=> ADP + dCDP (R01665, EC 2.7.4.25). Catalysed by CMP/dCMP kinase: cmk.
- 2'-Deoxy-5-hydroxymethylcytidine-5'-diphosphate => 2'-Deoxy-5-hydroxymethylcytidine-5'-triphosphate. 2'-Deoxy-5-hydroxymethylcytidine-5'-diphosphate + ATP <=> 2'-Deoxy-5-hydroxymethylcytidine-5'-triphosphate + ADP (R00139, EC 2.7.4.6). Catalysed by nucleoside-diphosphate kinase: ndk.
- Deoxycytidine => Deoxyuridine. Deoxycytidine + H2O <=> Deoxyuridine + Ammonia (R02485, EC 3.5.4.5). Catalysed by cytidine deaminase: cdd (HZS52_22890).
- dCTP => dUTP. dCTP + H2O <=> dUTP + Ammonia (R02325, EC 3.5.4.13). Catalysed by dCTP deaminase: HZS52_15720.
- Cytidine => Uridine. Cytidine + H2O <=> Uridine + Ammonia (R01878, EC 3.5.4.5). Catalysed by cytidine deaminase: cdd.
- CTP => dCTP. CTP + Formate <=> dCTP + CO2 + H2O (R11636, EC 1.1.98.6). Catalysed by ribonucleoside-triphosphate reductase (formate): HZS52_17300.
- 5-Methylcytosine => Thymine. 5-Methylcytosine + H2O <=> Thymine + Ammonia (R01411, EC 3.5.4.1). Catalysed by cytosine/creatinine deaminase: codA.
- 3'-UMP => Uridine. 3'-UMP + H2O <=> Uridine + Orthophosphate (R01877, EC 3.1.3.6). Catalysed by 5'/3'-nucleotidase: surE.
- 3'-CMP => Cytidine. 3'-CMP + H2O <=> Cytidine + Orthophosphate (R02370, EC 3.1.3.6). Catalysed by 5'/3'-nucleotidase: surE.

[Modules complete in this genome]
- Pyrimidine degradation, uracil => beta-alanine, thymine => 3-aminoisobutanoate (M00046)
- Pyrimidine ribonucleotide biosynthesis, UMP => UDP/UTP,CDP/CTP (M00052)
- Deoxyribonucleotide biosynthesis, ADP/GDP/CDP/UDP => dATP/dGTP/dCTP/dUTP (M00053)
- Pyrimidine deoxyribonucleotide biosynthesis, UDP => dTTP (M00938)
